Styrene degradation - Paraburkholderia terricola
KEGG pathway pts00643
Organism: Paraburkholderia terricola (Prokaryotes > Bacteria > Betaproteobacteria > Paraburkholderia)
Genes are placed on KEGG's reference pathway by orthology. The organism may not use every step.
Only part of this genome's gene assignments is listed here.
Class: Metabolism > Xenobiotics biodegradation and metabolism

## Reactions
  Homogentisate => 4-Maleylacetoacetate. Homogentisate + Oxygen <=> 4-Maleylacetoacetate (R02519, EC 1.13.11.5). Catalysed by homogentisate 1,2-dioxygenase: CUJ90_02755.
  4-Maleylacetoacetate <=> 4-Fumarylacetoacetate (R03181, EC 5.2.1.2). Catalysed by maleylacetoacetate isomerase: maiA (CUJ90_01710).
  4-Fumarylacetoacetate => Fumarate + Acetoacetate. Acetoacetate + Fumarate <=> 4-Fumarylacetoacetate + H2O (R01364, EC 3.7.1.2). Catalysed by fumarylacetoacetase: fahA (CUJ90_02760); fumarylacetoacetate (FAA) hydrolase: CUJ90_01265.
  Acrylamide => Acrylic acid. Acrylic acid + Ammonia <=> Acrylamide + H2O (R05551, EC 3.5.1.4). Catalysed by amidase: CUJ90_00645, CUJ90_22480.
  2-Phenylacetamide => Phenylacetic acid. 2-Phenylacetamide + H2O <=> Phenylacetic acid + Ammonia (R02540, EC 3.5.1.4). Catalysed by amidase: CUJ90_00645, CUJ90_22480.
  Phenylacetonitrile => Phenylacetic acid. Phenylacetonitrile + 2 H2O <=> Phenylacetic acid + Ammonia (R07855, EC 3.5.5.1). Catalysed by nitrilase: CUJ90_10065.
